Organism: Mus musculus (translated from human by orthology)
Evidence: text mining, prediction, high-throughput screens or automatic expansion of pathway diagrams; not curated as such by hand

Text-mined or predicted regulation:
1. Stat5a (Signal transducer and activator of transcription 5A) induces transcription of [this gene product] [ExTRI, GEREDB; PMID 15358227]
2. Transcription factors without a cited paper, each regulates transcription of [this gene product]: Atf2, Cdx2, Elf3, Klf3, Nfkb2, Nr4a1, Relb, Smad3, Sox10, Tcf4, Tcf7, Terf1 [ReMap, DoRothEA confidence D]; Batf, Irf4, Nfkb1 [ENCODE-distal, ReMap, DoRothEA confidence D]; Bcl11a, Bclaf1, Chd2, Ebf1, Ep300, Jund, Mef2a, Mef2c, Pax5, Rad21, Rxra, Smc3, Sp1, Srf, Tbp, Tcf12 [ENCODE-distal]; Ctcf, Egr1, Esr1, Ets1, Fos, Foxa1, Gata2, Gata3, Mitf, Prdm14, Tal1, Tp53 [PAZAR, DoRothEA confidence D]; Runx1 [PAZAR, ReMap, DoRothEA confidence B]; Runx3 [ARACNe-GTEx, ReMap, DoRothEA confidence C]; Spi1 [ENCODE-distal, ENCODE-proximal]

Target: Clnk
Identifier: Q9QZE2
Protein name: Cytokine-dependent hematopoietic cell linker